Carbohydrate-active enzymes of one genome, by CAZy family (locus or protein name [GenBank protein]).
Glycoside Hydrolases (GH) in 65 proteins; GlycosylTransferases (GT) in 41 proteins; Polysaccharide Lyases (PL) in 3 proteins; Carbohydrate Esterases (CE) in 3 proteins; Carbohydrate-Binding Modules (CBM) in 11 proteins

GH1
  J2O02_03190 [UTG65567.1]
GH2
  J2O02_06825 [UTG66231.1]
  J2O02_14645 [UTG66755.1]
  J2O02_02540 [UTG65444.1]
  J2O02_07475 [UTG66708.1]
GH3
  J2O02_05860 (BglX) [UTG66056.1]
  J2O02_14215 [UTG64218.1]
  J2O02_05160 [UTG65934.1]
  J2O02_03325 [UTG65592.1]
  J2O02_06530 [UTG66176.1]
GH5+CBM6
  J2O02_01200 [UTG65199.1]
GH13
  J2O02_14765 [UTG64322.1]
  J2O02_06900 [UTG66245.1]
GH16
  J2O02_15935 [UTG64548.1]
GH18
  J2O02_12610 [UTG63918.1]
  J2O02_04880 [UTG65881.1]
  J2O02_06840 [UTG66234.1]
  J2O02_12615 [UTG63919.1]
  J2O02_15470 [UTG64461.1]
GH18+CE4+GT2
  J2O02_00990 [UTG65161.1]
GH19
  J2O02_12440 [UTG63885.1]
GH20
  J2O02_14585 [UTG64289.1]
  J2O02_16360 [UTG64627.1]
  J2O02_10450 [UTG63513.1]
  J2O02_01355 [UTG65225.1]
GH23
  J2O02_18390 [UTG66793.1]
  J2O02_15815 [UTG66760.1]
GH25
  J2O02_12080 [UTG63816.1]
GH27
  J2O02_15505 [UTG64468.1]
GH29
  J2O02_18025 [UTG64935.1]
  J2O02_03330 [UTG65593.1]
  J2O02_14655 [UTG64301.1]
  J2O02_09205 [UTG63283.1]
  J2O02_06055 [UTG66091.1]
  J2O02_02535 [UTG65443.1]
GH29+CBM32
  J2O02_03440 [UTG65613.1]
GH31+CBM32
  J2O02_17270 [UTG64798.1]
GH35
  J2O02_07295 [UTG66311.1]
GH36
  J2O02_15535 [UTG66758.1]
GH37
  J2O02_02110 [UTG65361.1]
GH43+CBM32
  J2O02_17540 [UTG64849.1]
GH63
  J2O02_17130 [UTG64771.1]
GH65
  J2O02_02165 [UTG65372.1]
GH73
  J2O02_02490 [UTG65435.1]
GH73+CBM50+CBM50
  J2O02_12345 [UTG63869.1]
GH88
  J2O02_15555 [UTG64477.1]
GH89
  J2O02_06465 [UTG66163.1]
GH92
  J2O02_06480 [UTG66166.1]
  J2O02_16955 [UTG64739.1]
  J2O02_11200 [UTG63649.1]
GH95
  J2O02_12760 [UTG63948.1]
  J2O02_06795 [UTG66225.1]
GH97
  J2O02_17135 [UTG64772.1]
  J2O02_07850 [UTG66415.1]
GH109
  J2O02_02345 [UTG65407.1]
GH123
  J2O02_14570 [UTG64286.1]
GH125
  J2O02_17000 [UTG64748.1]
GH130
  J2O02_00080 [UTG64987.1]
  J2O02_00515 [UTG65072.1]
GH144
  J2O02_05865 [UTG66057.1]
GH154
  J2O02_14865 [UTG64342.1]
GH171
  J2O02_13800 [UTG64144.1]
GHnc
  J2O02_07170 [UTG66287.1]
GT1
  J2O02_10895 [UTG63597.1]
GT2
  J2O02_03065 [UTG65544.1]
  J2O02_10510 [UTG66731.1]
  J2O02_10040 [UTG63438.1]
  J2O02_10495 [UTG63522.1]
  J2O02_17060 [UTG64759.1]
  J2O02_05700 [UTG66030.1]
  J2O02_02585 [UTG65453.1]
  J2O02_05710 [UTG66032.1]
  J2O02_10470 [UTG63517.1]
  J2O02_17775 [UTG64888.1]
  J2O02_04055 [UTG65730.1]
  J2O02_05715 [UTG66033.1]
  J2O02_15530 [UTG64473.1]
  J2O02_05725 [UTG66034.1]
  J2O02_05730 [UTG66035.1]
GT4
  J2O02_05565 [UTG66006.1]
  J2O02_05735 [UTG66036.1]
  J2O02_05680 [UTG66026.1]
  J2O02_17785 [UTG64890.1]
  J2O02_06535 (BshA) [UTG66177.1]
  J2O02_02420 [UTG65421.1]
  J2O02_05690 [UTG66028.1]
  J2O02_05675 [UTG66692.1]
  J2O02_10500 [UTG63523.1]
GT5
  J2O02_05415 (fragment) [UTG65979.1]
  J2O02_17015 [UTG64750.1]
GT8
  J2O02_05720 [UTG66693.1]
GT19
  J2O02_10755 (LpxB) [UTG63570.1]
GT28
  J2O02_09600 (MurG) [UTG63358.1]
GT30
  J2O02_10615 [UTG66732.1]
GT32
  J2O02_04340 [UTG65785.1]
  J2O02_12130 [UTG63826.1]
GT35
  J2O02_14550 (GlgP) [UTG64282.1]
GT51
  J2O02_02850 (MtgA) [UTG65504.1]
  J2O02_08665 [UTG66573.1]
GT119
  J2O02_09010 (RodA) [UTG66633.1]
  J2O02_09595 [UTG63357.1]
GT129
  J2O02_05695 [UTG66029.1]
GTnc
  J2O02_05120 [UTG65929.1]
PL8
  J2O02_04970 [UTG65899.1]
  J2O02_04975 [UTG65900.1]
PL35
  J2O02_04950 [UTG65895.1]
CE11
  J2O02_03645 [UTG65654.1]
CE14
  J2O02_10665 (Bshb1) [UTG63554.1]
CBM13
  J2O02_16655 [UTG64682.1]
CBM20+CBM20+GH77
  J2O02_10885 [UTG63595.1]
CBM32
  J2O02_16275 [UTG64611.1]
CBM48+GH13
  J2O02_17010 (GlgB) [UTG66771.1]
CBM50+CBM50+CBM50+CBM50
  J2O02_07735 [UTG66395.1]
CBMnc
  J2O02_06850 [UTG66236.1]

Name of this entry: Elizabethkingia anophelis 277-17.